MapMan bin: Photosynthesis > calvin cycle > transketolase
Species: Phyllostachys edulis
Database: MapMan bin assignment (PLAZA 5.0)
Identifier: 1.2.7
Parent bin: Photosynthesis > calvin cycle

Genes assigned to this bin (3):
- PH02Gene26284
- PH02Gene13012
- PH02Gene14490
